Pathway: Breast cancer - Neogale vison (American mink)
KEGG pathway nvs05224
Organism: Neogale vison (American mink) (Eukaryotes > Animals > Mammals > Carnivora)
Derived from the reference map by orthology, which does not show that the pathway is active here.
Class: Human Diseases > Cancer: specific types

[Interactions and regulation (reference wiring, genes placed by orthology)]
- Estradiol-17beta binds the complex of NCOA1/NCOA3 + FOS/JUN/SP1 + ESR1/ESR2.
- ESR1/ESR2 induces expression of CCND1 and MYC.
- Estradiol-17beta binds ESR1/ESR2.
- Progesterone binds PGR.
- Estradiol-17beta binds the complex of NCOA1/NCOA3 + ESR1/ESR2.
- Progesterone binds the complex of PGR + NCOA1/NCOA3.
- FGF1 group (FGF1, FGF2, FGF20, FGF5, FGF17, FGF6, FGF18, FGF7, FGF16, FGF8, FGF10, FGF9, FGF22, FGF3, FGF4, FGF19, FGF21, FGF23) activates FGFR1.
- FGFR1 activates SHC2/SHC3/SHC4 and PIK3CD group (PIK3CD, PIK3CA, PIK3CB, PIK3R3, PIK3R2, PIK3R1).
- SHC2/SHC3/SHC4 activates GRB2.
- GRB2 activates SOS2/SOS1.
- SOS2/SOS1 activates HRAS group (HRAS, KRAS, NRAS, 122899136 [NRAS]).
- HRAS group activates ARAF/BRAF/RAF1.
- ARAF/BRAF/RAF1 activates MAP2K1/MAP2K2 by phosphorylation.
- MAP2K1/MAP2K2 activates MAPK3/MAPK1 by phosphorylation.
- PIK3CD group activates Phosphatidylinositol-3,4,5-trisphosphate.
- Phosphatidylinositol-3,4,5-trisphosphate activates AKT1/AKT2/AKT3.
- AKT1/AKT2/AKT3 indirectly activates MTOR.
- MTOR activates RPS6KB1/RPS6KB2.
- ERBB2 activates SHC2/SHC3/SHC4 and PIK3CD group.
- PTEN inhibits Phosphatidylinositol-3,4,5-trisphosphate by dephosphorylation.
- PGR induces expression of WNT1/WNT4 and TNFSF11.
- IGF1 activates IGF1R.
- IGF1R activates SHC2/SHC3/SHC4 and PIK3CD group.
- EGF activates EGFR.
- EGFR activates SHC2/SHC3/SHC4 and PIK3CD group.
- TP53 has lost its interaction with CDKN1A, GADD45A/GADD45B/GADD45G, BAX, BAK1, DDB2 and POLK.
- The complex of CDK4/CDK6 + CCND1 phosphorylates RB1.
- RB1 dissociates from E2F1/E2F2/E2F3.
- JAG1/JAG2 activates NOTCH1 group (NOTCH1, NOTCH2, NOTCH3, NOTCH4).
- NOTCH1 group induces expression of ERBB2, HES1/HES5, HEYL/HEY1/HEY2 and FLT4.
- HES1/HES5 induces expression of CCND1, CDKN1A, MYC, NFKB2 and ERBB2.
- HEYL/HEY1/HEY2 induces expression of CCND1, CDKN1A, MYC, NFKB2 and ERBB2.
- KIT activates SHC2/SHC3/SHC4 and PIK3CD group.
- DLL4/DLL1/DLL3 activates NOTCH1 group.
- WNT2B group (WNT2B, WNT2, WNT3, WNT3A, WNT4, WNT5B, WNT5A, WNT6, WNT7B, WNT7A, WNT9B, WNT9A, WNT10B, WNT10A, WNT11, WNT16, WNT1) activates the complex of LRP6/LRP5 + FZD7 group (FZD7, FZD1, FZD2, FZD3, FZD4, FZD8, FZD5, FZD6, FZD9, FZD10).
- FZD7 group activates DVL1/DVL2/DVL3.
- DVL1/DVL2/DVL3 inhibits GSK3B.
- GSK3B inhibits CTNNB1 by phosphorylation.
- GSK3B binds AXIN1/AXIN2.
- AXIN1/AXIN2 binds APC2/APC.
- CTNNB1 binds CSNK1A1.
- CTNNB1 activates TCF7 group (TCF7, TCF7L1, TCF7L2, LEF1).
- TCF7 group induces expression of MYC and CCND1.
- FRAT1/FRAT2 binds DVL1/DVL2/DVL3.

[Genes]
- WNT2B (122900330): wingless-type MMTV integration site family, member 2 [K00182]
- WNT2 (122905010): wingless-type MMTV integration site family, member 2 [K00182]
- WNT3 (122906111): wingless-type MMTV integration site family, member 3 [K00312]
- WNT3A (122915172): wingless-type MMTV integration site family, member 3 [K00312]
- WNT4 (122899549): wingless-type MMTV integration site family, member 4 [K00408]
- WNT5B (122892672): wingless-type MMTV integration site family, member 5 [K00444]
- WNT5A (122909332): wingless-type MMTV integration site family, member 5 [K00444]
- WNT6 (122901741): wingless-type MMTV integration site family, member 6 [K00445]
- WNT7B (122891888): wingless-type MMTV integration site family, member 7 [K00572]
- WNT7A (122909162): wingless-type MMTV integration site family, member 7 [K00572]
- PIK3CD (122899425): phosphatidylinositol 4,5-bisphosphate 3-kinase catalytic subunit delta isoform isoform X1 [K00922; EC 2.7.1.153]
- PIK3CA (122908712): phosphatidylinositol 4,5-bisphosphate 3-kinase catalytic subunit alpha isoform [K00922; EC 2.7.1.153]
- PIK3CB (122908899): phosphatidylinositol 4,5-bisphosphate 3-kinase catalytic subunit beta isoform [K00922; EC 2.7.1.153]
- WNT9B (122907313): wingless-type MMTV integration site family, member 9 [K01064]
- WNT9A (122915177): wingless-type MMTV integration site family, member 9 [K01064]
- PTEN (122900668): phosphatidylinositol 3,4,5-trisphosphate 3-phosphatase and dual-specificity protein phosphatase PTEN [K01110; EC 3.1.3.16, 3.1.3.48, 3.1.3.67]
- WNT10B (122891306): wingless-type MMTV integration site family, member 10 [K01357]
- WNT10A (122902316): wingless-type MMTV integration site family, member 10 [K01357]
- WNT11 (122912568): wingless-type MMTV integration site family, member 11 [K01384]
- WNT16 (122905021): wingless-type MMTV integration site family, member 16 [K01558]
- APC2 (122909947): adenomatous polyposis coli protein 2 isoform X1 [K02085]
- APC (122916772): adenomatous polyposis coli protein isoform X1 [K02085]
- CDK4 (122892356): cyclin-dependent kinase 4 isoform X1 [K02089; EC 2.7.11.22]
- CDK6 (122904813): cyclin-dependent kinase 6 [K02091; EC 2.7.11.22]
- CTNNB1 (122908975): catenin beta-1 [K02105]
- AXIN1 (122896100): axin 1 [K02157]
- BAX (122911843): apoptosis regulator BAX [K02159]
- FZD2 (122906136): frizzled 2 [K02235]
- FZD3 (122889673): frizzled 3 [K02329]
- DVL1 (122899331): segment polarity protein dishevelled [K02353]
- DVL2 (122906684): segment polarity protein dishevelled [K02353]
- DVL3 (122908751): segment polarity protein dishevelled [K02353]
- FZD4 (122912512): frizzled 4 [K02354]
- FZD8 (122892086): frizzled 5/8 [K02375]
- FZD5 (122902247): frizzled 5/8 [K02375]
- FZD6 (122904381): frizzled 6 [K02376]
- FZD7 (122902199): frizzled 1/7 [K02432]
- FZD1 (122904799): frizzled 1/7 [K02432]
- NOTCH1 (122917128): Notch 1 [K02599]
- TCF7 (122891699): transcription factor 7 isoform X1 [K02620]
- PIK3R3 (122899916): phosphatidylinositol 3-kinase regulatory subunit gamma [K02649]
- PIK3R2 (122909588): phosphatidylinositol 3-kinase regulatory subunit beta [K02649]
- PIK3R1 (122918946): phosphatidylinositol 3-kinase regulatory subunit alpha isoform X1 [K02649]
- HRAS (122913220): GTPase HRas isoform X1 [K02833]
- FZD9 (122895396): frizzled 9/10 [K02842]
- FZD10 (122901982): frizzled 9/10 [K02842]
- LRP6 (122891913): low-density lipoprotein receptor-related protein 6 [K03068]
- LRP5 (122913722): low-density lipoprotein receptor-related protein 5 [K03068]
- FRAT1 (122898988): frequently rearranged in advanced T-cell lymphomas 1 [K03069]
- GSK3B (122908538): glycogen synthase kinase-3 beta isoform X1 [K03083; EC 2.7.11.26]
- FRAT2 (122900976): frequently rearranged in advanced T-cell lymphomas 2 [K03096]
- SOS2 (122894274): son of sevenless homolog 2 isoform X1 [K03099]
- SOS1 (122915138): son of sevenless homolog 1 isoform X1 [K03099]
- WNT1 (122891308): wingless-type MMTV integration site family, member 1 [K03209]
- POLK (122918459): DNA polymerase kappa [K03511; EC 2.7.7.7]
- EGF (122889261): pro-epidermal growth factor isoform X1 [K04357]
- FGF20 (122889097): fibroblast growth factor 20 [K04358]
- FGF5 (122889210): fibroblast growth factor 5 [K04358]
- FGF17 (122889792): fibroblast growth factor 17 isoform X1 [K04358]
- FGF6 (122891954): fibroblast growth factor 6 [K04358]
- FGF18 (122892906): fibroblast growth factor 18 isoform X1 [K04358]
- FGF7 (122893729): fibroblast growth factor 7 isoform X1 [K04358]
- FGF16 (122897137): fibroblast growth factor 16 [K04358]
- FGF8 (122898999): fibroblast growth factor 8 isoform X1 [K04358]
- FGF10 (122902211): fibroblast growth factor 10 [K04358]
- FGF9 (122906918): fibroblast growth factor 9 [K04358]
- FGF22 (122909984): fibroblast growth factor 22 isoform X1 [K04358]
- FGF3 (122913721): fibroblast growth factor 3 [K04358]
- FGF4 (122914602): fibroblast growth factor 4 [K04358]
- EGFR (122904647): epidermal growth factor receptor [K04361; EC 2.7.10.1]
- FGFR1 (122889876): fibroblast growth factor receptor 1 isoform X1 [K04362; EC 2.7.10.1]
- GRB2 (122905991): growth factor receptor-bound protein 2 [K04364]
- BRAF (122905138): serine/threonine-protein kinase B-raf isoform X1 [K04365; EC 2.7.11.1]
- RAF1 (122909192): RAF proto-oncogene serine/threonine-protein kinase isoform X1 [K04366; EC 2.7.11.1]
- MAP2K1 (122892965): dual specificity mitogen-activated protein kinase kinase 1 [K04368; EC 2.7.12.2]
- MAP2K2 (122909871): dual specificity mitogen-activated protein kinase kinase 2 [K04369; EC 2.7.12.2]
- MAPK3 (122895342): mitogen-activated protein kinase 3 [K04371; EC 2.7.11.24]
- MAPK1 (122903200): mitogen-activated protein kinase 1 [K04371; EC 2.7.11.24]
- MYC (122904298): myc proto-oncogene protein [K04377]
- FOS (122893478): proto-oncogene c-Fos [K04379]
- AXIN2 (122906060): axin-2 isoform X1 [K04385]
- GADD45A (122900071): growth arrest and DNA damage-inducible protein GADD45 alpha [K04402]
- GADD45B (122909911): growth arrest and DNA damage-inducible protein GADD45 beta [K04402]
- GADD45G (122916992): growth arrest and DNA damage-inducible protein GADD45 gamma [K04402]
- JUN (122900023): transcription factor AP-1 [K04448]
- TP53 (122906719): cellular tumor antigen p53 [K04451]
- AKT1 (122894172): RAC-alpha serine/threonine-protein kinase [K04456; EC 2.7.11.1]
- AKT2 (122912036): RAC-beta serine/threonine-protein kinase isoform X1 [K04456; EC 2.7.11.1]
- AKT3 (122918524): RAC-gamma serine/threonine-protein kinase isoform X1 [K04456; EC 2.7.11.1]
- NFKB2 (122901055): nuclear factor NF-kappa-B p100 subunit [K04469]
- TCF7L1 (122915045): transcription factor 7-like 1 isoform X1 [K04490]
- TCF7L2 (122901120): transcription factor 7-like 2 isoform X1 [K04491]
- LEF1 (122889282): lymphoid enhancer-binding factor 1 isoform X1 [K04492]
- CCND1 (122913270): G1/S-specific cyclin-D1 [K04503]
- SP1 (122892412): transcription factor Sp1 [K04684]
- RPS6KB1 (122906505): ribosomal protein S6 kinase beta-1 isoform X1 [K04688; EC 2.7.11.1]
- RPS6KB2 (122913186): ribosomal protein S6 kinase beta-2 isoform X1 [K04688; EC 2.7.11.1]
- ERBB2 (122906299): receptor tyrosine-protein kinase erbB-2 [K05083; EC 2.7.10.1]
- IGF1R (122893272): insulin-like growth factor 1 receptor [K05087; EC 2.7.10.1]
- KIT (122890087): mast/stem cell growth factor receptor Kit isoform X1 [K05091; EC 2.7.10.1]
- FLT4 (122915575): vascular endothelial growth factor receptor 3 isoform X1 [K05097; EC 2.7.10.1]
- IGF1 (122891725): insulin-like growth factor I isoform X1 [K05459]
- TNFSF11 (122907860): tumor necrosis factor ligand superfamily member 11 [K05473]
- DLL4 (122893892): delta [K06051]
- DLL1 (122896266): delta [K06051]
- DLL3 (122913917): delta [K06051]
- JAG1 (122916264): jagged-1 [K06052]
- HES1 (122908812): transcription factor HES-1 [K06054]
- HES5 (122898558): transcription factor HES-5 [K06055]
- RB1 (122907082): retinoblastoma-associated protein [K06618]
- E2F3 (122913122): transcription factor E2F3 isoform X1 [K06620]
- CDKN1A (122907321): cyclin-dependent kinase inhibitor 1 [K06625]
- MTOR (122899446): serine/threonine-protein kinase mTOR [K07203; EC 2.7.11.1]
- KRAS (122892446): GTPase KRas isoform X1 [K07827]
- 122899136: LOW QUALITY PROTEIN: GTPase NRas-like [K07828]
- NRAS (122900359): GTPase NRas [K07828]
- ESR1 (122903255): estrogen receptor [K08550]
- ESR2 (122893461): estrogen receptor beta [K08551]
- PGR (122912458): progesterone receptor isoform X1 [K08556]
- BRCA2 (122907005): breast cancer type 2 susceptibility protein isoform X1 [K08775]
- ARAF (122897579): serine/threonine-protein kinase A-Raf isoform X1 [K08845; EC 2.7.11.1]
- CSNK1A1 (122894184): casein kinase I isoform X1 [K08957; EC 2.7.11.1]
- HEYL (122899796): hairy\/enhancer-of-split related with YRPW motif-like protein isoform X1 [K09091]
- HEY1 (122904496): hairy\/enhancer-of-split related with YRPW motif protein 1 isoform X1 [K09091]
- HEY2 (122906958): hairy\/enhancer-of-split related with YRPW motif protein 2 isoform X1 [K09091]
- NCOA1 (122915266): nuclear receptor coactivator 1 isoform X1 [K09101; EC 2.3.1.48]
- E2F2 (122898612): transcription factor E2F2 [K09389]
- DDB2 (122912895): DNA damage-binding protein 2 [K10140]
- BRCA1 (122906161): breast cancer type 1 susceptibility protein isoform X1 [K10605; EC 2.3.2.27]
- NCOA3 (122916001): nuclear receptor coactivator 3 isoform X1 [K11256; EC 2.3.1.48]
- BAK1 (122910577): bcl-2 homologous antagonist/killer [K14021]
- SHC2 (122909991): SHC-transforming protein 2 isoform X1 [K17447]
- SHC3 (122917799): SHC-transforming protein 3 [K17448]
- SHC4 (122893234): SHC-transforming protein 4 isoform X1 [K17449]
- E2F1 (122916153): transcription factor E2F1 [K17454]
- FGF1 (122889883): fibroblast growth factor 1 isoform X1 [K18496]
- FGF2 (122890262): LOW QUALITY PROTEIN: fibroblast growth factor 2 [K18497]
- NOTCH2 (122900397): Notch 2 [K20994]
- NOTCH3 (122909557): Notch 3 [K20995]
- NOTCH4 (122911276): Notch 4 [K20996]
- JAG2 (122893073): jagged-2 [K21635]
- FGF23 (122892167): fibroblast growth factor 23 [K22428]
- FGF21 (122913879): fibroblast growth factor 21 [K22429]
- FGF19 (122914603): fibroblast growth factor 19 [K22603]
